Organism: Paraclostridium benzoelyticum. Proteins placed by automatic annotation (unreviewed entries).

Member: galactokinase (EC 2.7.1.6). Genes: galK (VN21_09480, A0A0M3DGM8)
  alpha-D-galactose + ATP = alpha-D-galactose 1-phosphate + ADP + H(+) [RHEA:13553]
Member: UDP-glucose--hexose-1-phosphate uridylyltransferase (EC 2.7.7.12). Genes: galT (VN21_09485, A0A0M3DIT8)
  alpha-D-galactose 1-phosphate + UDP-alpha-D-glucose = alpha-D-glucose 1-phosphate + UDP-alpha-D-galactose [RHEA:13989]
Member: UDP-glucose 4-epimerase (EC 5.1.3.2). Genes: VN21_01895 (A0A0M3DKI4)
  UDP-alpha-D-glucose = UDP-alpha-D-galactose [RHEA:22168]

Pathway: galactose metabolism (carbohydrate metabolism) in Paraclostridium benzoelyticum.
